# Xylella fastidiosa subsp. multiplex Oak 35874

Carbohydrate-active enzymes of this genome, by CAZy family (locus or protein name [GenBank protein]).
Taxonomy ID: 644357
Lineage: cellular organisms; Bacteria; Pseudomonadati; Pseudomonadota; Gammaproteobacteria; Lysobacterales; Lysobacteraceae; Xylella; Xylella fastidiosa
Glycoside Hydrolases (GH) in 32 proteins; GlycosylTransferases (GT) in 28 proteins; Carbohydrate Esterases (CE) in 2 proteins; Carbohydrate-Binding Modules (CBM) in 5 proteins

GH2
  LZ754_10250 [UIT47524.1]
GH3
  LZ754_09340 (BglX) [UIT47361.1]
  LZ754_07650 (NagZ) [UIT47057.1]
  LZ754_10255 [UIT47525.1]
GH5
  LZ754_11710 [UIT47782.1]
GH5+CBM2
  LZ754_10375 [UIT47548.1]
GH5+CBM63
  LZ754_10405 [UIT47554.1]
GH6+CBM2
  LZ754_02990 [UIT48914.1]
GH18
  LZ754_10240 [UIT47522.1]
GH20
  LZ754_10245 [UIT47523.1]
GH23
  LZ754_10000 [UIT47478.1]
  LZ754_03540 [UIT48922.1]
GH24
  LZ754_05590 [UIT48820.1]
  LZ754_07465 [UIT47024.1]
  LZ754_08790 (fragment) [UIT47257.1]
  LZ754_04475 [UIT48629.1]
  LZ754_06345 [UIT46837.1]
  LZ754_06640 [UIT46891.1]
  LZ754_11470 [UIT47735.1]
  LZ754_09025 [UIT47303.1]
  LZ754_02000 [UIT48187.1]
GH25
  LZ754_07780 [UIT47080.1]
GH28
  LZ754_08155 [UIT47146.1]
GH29
  LZ754_11735 [UIT47787.1]
  LZ754_00380 [UIT47910.1]
GH35
  LZ754_10275 [UIT47529.1]
GH92
  LZ754_10270 [UIT47528.1]
GH103
  LZ754_06990 (MltB) [UIT46946.1]
GH125
  LZ754_10265 [UIT47527.1]
GH144
  LZ754_08050 [UIT48996.1]
GH186
  LZ754_11610 [UIT47762.1]
GHnc
  LZ754_06995 [UIT46947.1]
GT2
  LZ754_04795 [UIT48681.1]
  LZ754_06060 [UIT46786.1]
  LZ754_07390 [UIT47011.1]
  LZ754_06065 [UIT48962.1]
  LZ754_06115 (MdoH) [UIT46795.1]
  LZ754_08525 [UIT47210.1]
  LZ754_00710 [UIT47965.1]
GT4
  LZ754_10080 [UIT47492.1]
  LZ754_07685 [UIT47063.1]
  LZ754_00360 [UIT47907.1]
  LZ754_10110 [UIT47497.1]
  LZ754_03980 [UIT48541.1]
GT4+GT4
  LZ754_10070 [UIT47490.1]
  LZ754_08545 [UIT47213.1]
GT9
  LZ754_06870 [UIT46925.1]
GT19
  LZ754_01655 (LpxB) [UIT48129.1]
GT26
  LZ754_07670 [UIT47060.1]
GT28
  LZ754_10455 (MurG) [UIT47564.1]
GT30
  LZ754_00375 (WaaA) [UIT48879.1]
GT51
  LZ754_10085 (MrcB) [UIT49017.1]
  LZ754_06015 (MtgA) [UIT48961.1]
  LZ754_07235 (PbpC) [UIT46984.1]
  LZ754_09640 [UIT47411.1]
GT70
  LZ754_07675 [UIT47061.1]
GT119
  LZ754_10460 (FtsW) [UIT47565.1]
  LZ754_03355 (RodA) [UIT48429.1]
GT121
  LZ754_04790 [UIT48942.1]
  LZ754_00365 [UIT47908.1]
CE9
  LZ754_03960 (NagA) [UIT48537.1]
CE11
  LZ754_10425 (LpxC) [UIT47558.1]
CBM50
  LZ754_10205 [UIT47516.1]
  LZ754_09925 [UIT47463.1]